Pyrimidine metabolism - Corynebacterium riegelii
KEGG pathway crie00240
Organism: Corynebacterium riegelii (Prokaryotes > Bacteria > Actinomycetota > Corynebacterium)
The steps and any description are KEGG's general ones. This genome's genes are matched to them by orthology.
Only part of this genome's gene assignments is listed here.
Class: Metabolism > Nucleotide metabolism

## Pyrimidine deoxyribonucleotide biosynthesis, UDP => dTTP (module M00938, complete in this genome)
1) UDP => dUDP. dUDP + Thioredoxin disulfide + H2O <=> Thioredoxin + UDP (R02018, EC 1.17.4.1). Catalysed by ribonucleoside-diphosphate reductase alpha chain: AK829_00090, AK829_10165; ribonucleoside-diphosphate reductase beta chain: AK829_00100, AK829_02415, AK829_10170.
2) dUDP <=> dUTP. ATP + dUDP <=> ADP + dUTP (R02331, EC 2.7.4.6). Catalysed by nucleoside-diphosphate kinase: AK829_00430.
3) dUTP => dUMP. dUTP + H2O <=> dUMP + Diphosphate (R02100, EC 3.6.1.23). Catalysed by dUTP diphosphatase: AK829_02665.
4) dUMP => dTMP. dUMP + 5,10-Methylenetetrahydrofolate <=> Dihydrofolate + dTMP (R02101, EC 2.1.1.45). Catalysed by thymidylate synthase: AK829_06130. Alternatively: 5,10-Methylenetetrahydrofolate + dUMP + NADPH + H+ <=> Tetrahydrofolate + dTMP + NADP+ (R06613, EC 2.1.1.148). Catalysed by thymidylate synthase (FAD): AK829_02295.
5) dTMP => dTDP. ATP + dTMP <=> ADP + dTDP (R02094, EC 2.7.4.9). Catalysed by dTMP kinase: AK829_07110.
6) dTDP <=> dTTP. ATP + dTDP <=> ADP + dTTP (R02093, EC 2.7.4.6). Catalysed by nucleoside-diphosphate kinase: AK829_00430.

## Deoxyribonucleotide biosynthesis, ADP/GDP/CDP/UDP => dATP/dGTP/dCTP/dUTP (module M00053, complete in this genome)
1) ADP => dADP. dADP + Thioredoxin disulfide + H2O <=> Thioredoxin + ADP (R02017, EC 1.17.4.1). Catalysed by ribonucleoside-diphosphate reductase alpha chain: AK829_00090, AK829_10165; ribonucleoside-diphosphate reductase beta chain: AK829_00100, AK829_02415, AK829_10170.
2) dADP => dATP. ATP + dADP <=> ADP + dATP (R01137, EC 2.7.4.6). Catalysed by nucleoside-diphosphate kinase: AK829_00430.
3) New starting compound: GDP => dGDP. dGDP + Thioredoxin disulfide + H2O <=> GDP + Thioredoxin (R02019, EC 1.17.4.1). Catalysed by ribonucleoside-diphosphate reductase alpha chain: AK829_00090, AK829_10165; ribonucleoside-diphosphate reductase beta chain: AK829_00100, AK829_02415, AK829_10170.
4) dGDP => dGTP. ATP + dGDP <=> ADP + dGTP (R01857, EC 2.7.4.6). Catalysed by nucleoside-diphosphate kinase: AK829_00430.
5) New starting compound: CDP => dCDP. dCDP + Thioredoxin disulfide + H2O <=> Thioredoxin + CDP (R02024, EC 1.17.4.1). Catalysed by ribonucleoside-diphosphate reductase alpha chain: AK829_00090, AK829_10165; ribonucleoside-diphosphate reductase beta chain: AK829_00100, AK829_02415, AK829_10170.
6) dCDP <=> dCTP. ATP + dCDP <=> ADP + dCTP (R02326, EC 2.7.4.6). Catalysed by nucleoside-diphosphate kinase: AK829_00430.
7) New starting compound: UDP => dUDP. Reaction R02018 (AK829_00090, AK829_10165, AK829_00100, AK829_02415, AK829_10170), as in step 1 of module M00938.
8) dUDP <=> dUTP. Reaction R02331 (AK829_00430), as in step 2 of module M00938.

## De novo pyrimidine biosynthesis, glutamine (+ PRPP) => UMP (module M00051, partly present)
1) L-Glutamine => Carbamoyl phosphate. 2 ATP + L-Glutamine + HCO3- + H2O <=> 2 ADP + Orthophosphate + L-Glutamate + Carbamoyl phosphate (R00575, EC 6.3.5.5). Catalysed by carbamoyl-phosphate synthase large subunit: carB (AK829_03025).
2) Carbamoyl phosphate => N-Carbamoyl-L-aspartate. Carbamoyl phosphate + L-Aspartate <=> Orthophosphate + N-Carbamoyl-L-aspartate (R01397, EC 2.1.3.2). Catalysed by aspartate carbamoyltransferase catalytic subunit: AK829_03010.
3) N-Carbamoyl-L-aspartate <=> (S)-Dihydroorotate. (S)-Dihydroorotate + H2O <=> N-Carbamoyl-L-aspartate (R01993, EC 3.5.2.3). Catalysed by dihydroorotase: pyrC (AK829_03015).
4) (S)-Dihydroorotate <=> Orotate. (S)-Dihydroorotate + Quinone <=> Orotate + Hydroquinone (R01868, EC 1.3.5.2). Catalysed by dihydroorotate dehydrogenase: AK829_03390.
5) Orotate + 5-Phospho-alpha-D-ribose 1-diphosphate <=> Orotidine 5'-phosphate. Orotidine 5'-phosphate + Diphosphate <=> Orotate + 5-Phospho-alpha-D-ribose 1-diphosphate (R01870, EC 2.4.2.10). Catalysed by orotate phosphoribosyltransferase: AK829_11360.
6) Orotidine 5'-phosphate => UMP. Orotidine 5'-phosphate <=> UMP + CO2 (R00965, EC 4.1.1.23). Catalysed by orotidine-5'-phosphate decarboxylase: AK829_03030.

## Pyrimidine ribonucleotide biosynthesis, UMP => UDP/UTP,CDP/CTP (module M00052, partly present)
1) UMP <=> UDP. ATP + UMP <=> ADP + UDP (R00158, EC 2.7.4.22). Catalysed by uridylate kinase: pyrH (AK829_02070).
2) UDP <=> UTP. ATP + UDP <=> ADP + UTP (R00156, EC 2.7.4.6). Catalysed by nucleoside-diphosphate kinase: AK829_00430.
3) UTP => CTP. Reaction R00571 or R00573.
4) CTP <=> CDP. ATP + CDP <=> ADP + CTP (R00570, EC 2.7.4.6). Catalysed by nucleoside-diphosphate kinase: AK829_00430.

## Further reactions
* Uracil => UMP. UMP + Diphosphate <=> Uracil + 5-Phospho-alpha-D-ribose 1-diphosphate (R00966, EC 2.4.2.9). Catalysed by uracil phosphoribosyltransferase: AK829_07370; pyrimidine operon attenuation protein / uracil phosphoribosyltransferase: AK829_03005.
* UMP => Uridine. UMP + H2O <=> Uridine + Orthophosphate (R00963, EC 3.1.3.5). Catalysed by 5'-nucleotidase: AK829_02840.
* dUMP => dUDP. ATP + dUMP <=> ADP + dUDP (R02098, EC 2.7.4.9). Catalysed by dTMP kinase: AK829_07110.
* dUMP => Deoxyuridine. dUMP + H2O <=> Deoxyuridine + Orthophosphate (R02102, EC 3.1.3.5). Catalysed by 5'-nucleotidase: AK829_02840.
* Deoxyuridine <=> Uracil. Deoxyuridine + Orthophosphate <=> Uracil + 2-Deoxy-D-ribose 1-phosphate (R02484, EC 2.4.2.4). Catalysed by thymidine phosphorylase: AK829_01245.
* dTMP => Thymidine. dTMP + H2O <=> Thymidine + Orthophosphate (R01569, EC 3.1.3.5). Catalysed by 5'-nucleotidase: AK829_02840.
* Thymidine <=> Thymine + 2-Deoxy-D-ribose 1-phosphate. Thymidine + Orthophosphate <=> Thymine + 2-Deoxy-D-ribose 1-phosphate (R01570, EC 2.4.2.4). Catalysed by thymidine phosphorylase: AK829_01245.
* CMP => Cytidine. CMP + H2O <=> Cytidine + Orthophosphate (R00511, EC 3.1.3.5). Catalysed by 5'-nucleotidase: AK829_02840.
* CMP <=> CDP. ATP + CMP <=> ADP + CDP (R00512, EC 2.7.4.25). Catalysed by CMP/dCMP kinase: AK829_03750.
* dCMP => Deoxycytidine. dCMP + H2O <=> Deoxycytidine + Orthophosphate (R01664, EC 3.1.3.5). Catalysed by 5'-nucleotidase: AK829_02840.
* dCMP <=> dCDP. ATP + dCMP <=> ADP + dCDP (R01665, EC 2.7.4.25). Catalysed by CMP/dCMP kinase: AK829_03750.
* 2'-Deoxy-5-hydroxymethylcytidine-5'-diphosphate => 2'-Deoxy-5-hydroxymethylcytidine-5'-triphosphate. 2'-Deoxy-5-hydroxymethylcytidine-5'-diphosphate + ATP <=> 2'-Deoxy-5-hydroxymethylcytidine-5'-triphosphate + ADP (R00139, EC 2.7.4.6). Catalysed by nucleoside-diphosphate kinase: AK829_00430.
* Deoxycytidine => Deoxyuridine. Deoxycytidine + H2O <=> Deoxyuridine + Ammonia (R02485, EC 3.5.4.5). Catalysed by cytidine deaminase: AK829_01240.
* dCTP => dUTP. dCTP + H2O <=> dUTP + Ammonia (R02325, EC 3.5.4.13). Catalysed by dCTP deaminase: AK829_11045.
* Cytidine => Uridine. Cytidine + H2O <=> Uridine + Ammonia (R01878, EC 3.5.4.5). Catalysed by cytidine deaminase: AK829_01240.

## Modules complete in this genome
* Deoxyribonucleotide biosynthesis, ADP/GDP/CDP/UDP => dATP/dGTP/dCTP/dUTP (M00053)
* Pyrimidine deoxyribonucleotide biosynthesis, UDP => dTTP (M00938)
